L-proline biosynthesis in Tribonema minus

Class: Amino-acid biosynthesis. Proteins placed by automatic annotation (unreviewed entries).

Sub-pathway: L-glutamate 5-semialdehyde from L-glutamate
Step 2 of 2: glutamate-5-semialdehyde dehydrogenase (EC 1.2.1.41); glutamate 5-kinase (EC 2.7.2.11). Genes: JKP88DRAFT_267196 (A0A835ZBW4)
  L-glutamate 5-semialdehyde + phosphate + NADP(+) = L-glutamyl 5-phosphate + NADPH + H(+) [RHEA:19541]
  L-glutamate + ATP = L-glutamyl 5-phosphate + ADP [RHEA:14877]

Sub-pathway: L-glutamate 5-semialdehyde from L-ornithine
Step 1 of 1: ornithine aminotransferase (EC 2.6.1.13). Genes: JKP88DRAFT_267573 (A0A835Z9I4)
  a 2-oxocarboxylate + L-ornithine = L-glutamate 5-semialdehyde + an L-alpha-amino acid [RHEA:13877]
  L-ornithine + 2-oxoglutarate = L-glutamate 5-semialdehyde + L-glutamate [RHEA:25160]

Sub-pathway: L-proline from L-glutamate 5-semialdehyde
Step 1 of 1: pyrroline-5-carboxylate reductase (EC 1.5.1.2). Genes: JKP88DRAFT_260558 (A0A835Z523)
  L-proline + NAD(+) = (S)-1-pyrroline-5-carboxylate + NADH + 2 H(+) [RHEA:14105]
  L-proline + NADP(+) = (S)-1-pyrroline-5-carboxylate + NADPH + 2 H(+) [RHEA:14109]
